One subsystem of Vibrio_splendidus_S52_bc47_testmultiplegenomes (TheMEMOLab/SalmonMicrobialGenomeAtlas_SMGA), a genome-scale metabolic model of Vibrio splendidus: 13 reactions and 16 genes.
The model file names no subsystems; reactions are grouped by the subsystem or pathway that their identifiers have in BiGG, VMH, KEGG or MetaCyc, so a group may be only a fragment of its pathway.

1. Acetyl phosphate phosphohydrolase, EC 3.6.1.7
   H2O + Acetyl phosphate => H+ + Phosphate + Acetate  (cytosol)
   Genes: Vibrio_splendidus_S52_bc47__testmultiplegenomes.RAST.CDS.2473

2. phosphate oxaloacetate carboxy lyase adding phosphatephosphoenolpyruvate forming, EC 4.1.1.31
   H+ + Phosphate + Oxaloacetate <=> H2O + CO2 + Phosphoenolpyruvate  (cytosol)
   Genes: Vibrio_splendidus_S52_bc47__testmultiplegenomes.RAST.CDS.1285

3. S lactaldehyde NAD plus oxidoreductase, EC 1.2.1.-, 1.2.1.21, 1.2.1.22
   H2O + NAD+ + L-Lactaldehyde <=> 2 H+ + NADH + L-Lactate  (cytosol)
   Genes: Vibrio_splendidus_S52_bc47__testmultiplegenomes.RAST.CDS.3288

4. S Lactate ferricytochrome c 2 oxidoreductase, EC 1.1.2.3
   2 Ferricytochrome c-553 + L-Lactate <=> 2 H+ + Pyruvate + 2 Ferrocytochrome c-553  (cytosol)
   Genes: Vibrio_splendidus_S52_bc47__testmultiplegenomes.RAST.CDS.4167

5. ATP pyruvate water phosphotransferase, EC 2.7.9.2
   ATP + H2O + Pyruvate => 3 H+ + Phosphate + AMP + Phosphoenolpyruvate  (cytosol)
   Genes: Vibrio_splendidus_S52_bc47__testmultiplegenomes.RAST.CDS.2483 or Vibrio_splendidus_S52_bc47__testmultiplegenomes.RAST.CDS.3951

6. Acetyl CoA formate C acetyltransferase, EC 2.3.1.54
   Pyruvate + CoA => Acetyl-CoA + Formate  (cytosol)
   Genes: Vibrio_splendidus_S52_bc47__testmultiplegenomes.RAST.CDS.2088

7. acetyl CoA glyoxylate C acetyltransferase thioester hydrolysing carboxymethyl forming, EC 2.3.3.9, 4.1.3.2
   H2O + Glyoxylate + Acetyl-CoA => H+ + CoA + L-Malate  (cytosol)
   Genes: Vibrio_splendidus_S52_bc47__testmultiplegenomes.RAST.CDS.4613 or Vibrio_splendidus_S52_bc47__testmultiplegenomes.RAST.CDS.4127

8. S malate NAD plus oxidoreductase decarboxylating, EC 1.1.1.38, 1.1.1.39
   NAD+ + L-Malate => CO2 + Pyruvate + NADH  (cytosol)
   Genes: Vibrio_splendidus_S52_bc47__testmultiplegenomes.RAST.CDS.2307

9. Lactate NAD plus oxidoreductase, EC 1.1.1.28
   NAD+ + D-Lactate <=> H+ + Pyruvate + NADH  (cytosol)
   Genes: Vibrio_splendidus_S52_bc47__testmultiplegenomes.RAST.CDS.4497

10. S Malate NADP plus oxidoreductaseoxaloacetate decarboxylating, EC 1.1.1.40
   NADP+ + L-Malate => CO2 + Pyruvate + NADPH  (cytosol)
   Genes: Vibrio_splendidus_S52_bc47__testmultiplegenomes.RAST.CDS.1279

11. S Lactoylglutathione hydrolase, EC 3.1.2.6
   H2O + lgt_S => H+ + Reduced glutathione + D-Lactate  (cytosol)
   Genes: Vibrio_splendidus_S52_bc47__testmultiplegenomes.RAST.CDS.1818

12. S Lactoylglutathione methylglyoxal lyase isomerizing, EC 4.4.1.5
   lgt_S <=> Reduced glutathione + Methylglyoxal  (cytosol)
   Genes: Vibrio_splendidus_S52_bc47__testmultiplegenomes.RAST.CDS.33 or Vibrio_splendidus_S52_bc47__testmultiplegenomes.RAST.CDS.2007

13. Lactaldehyde NAD plus oxidoreductase, EC 1.1.1.21, 1.1.1.78, 1.1.1.79
   NAD+ + D-Lactaldehyde <=> H+ + NADH + Methylglyoxal  (cytosol)
   Genes: Vibrio_splendidus_S52_bc47__testmultiplegenomes.RAST.CDS.688

Subsystem: Pyruvate metabolism